# Coenzyme metabolism > iron-sulfur cluster assembly machinery > mitochondrial ISC system > transfer phase > assembly factor (INDL)

Organism: Oryza alta
Source: MapMan bin assignment (PLAZA 5.0)

Genes assigned to this bin (2):
- GWHGAZTO025593
- GWHGAZTO075554

Identifier: 7.11.2.2.3
Parent bin: Coenzyme metabolism > iron-sulfur cluster assembly machinery > mitochondrial ISC system > transfer phase
